A KEGG organism pathway
Organism: Shewanella sedimentimangrovi (Prokaryotes > Bacteria > other Gammaproteobacteria > Shewanella)
Projected from a reference pathway through KEGG orthologs, so not all of it need apply to this organism.

Reaction sequence 1 (genes listed for only part of it)
1. D-Glucose 1-phosphate => UDP-glucose. UTP + D-Glucose 1-phosphate <=> Diphosphate + UDP-glucose (R00289, EC 2.7.7.9). Catalysed by UTP--glucose-1-phosphate uridylyltransferase: galU (JYB85_11730).
2. UDP-glucose => Amylose. Reaction R00292. No gene is listed for this step.
3. From the substrate of step 1: D-Glucose 1-phosphate => ADP-glucose. ATP + D-Glucose 1-phosphate <=> Diphosphate + ADP-glucose (R00948, EC 2.7.7.27). Catalysed by glucose-1-phosphate adenylyltransferase: glgC (JYB85_05130).
4. ADP-glucose => Amylose. ADP-glucose + Amylose <=> ADP + Amylose (R02421, EC 2.4.1.21). Catalysed by starch synthase: JYB85_05135.
5. Amylose <=> Starch (R02110, EC 2.4.1.18). Catalysed by 1,4-alpha-glucan branching enzyme: glgB (JYB85_05115).

Reaction sequence 2
1. Starch => D-Glucose 1-phosphate. Starch + Orthophosphate <=> Amylose + D-Glucose 1-phosphate (R02111, EC 2.4.1.1). Catalysed by glycogen phosphorylase: JYB85_05125; 4-alpha-glucanotransferase: malQ (JYB85_05110); pullulanase: JYB85_01470.
2. D-Glucose 1-phosphate <=> D-Glucose 6-phosphate (R08639, EC 5.4.2.2). Catalysed by phosphoglucomutase: JYB85_09320.

Further reactions
* Starch => Maltodextrin. Starch + n H2O <=> (n+1) Maltodextrin (R11261, EC 3.2.1.68). Catalysed by isoamylase: glgX (JYB85_05120).
* D-Glucose 6-phosphate <=> D-Fructose 6-phosphate (R00771, EC 5.3.1.9). Catalysed by glucose-6-phosphate isomerase: pgi (JYB85_04340).
* alpha,alpha-Trehalose => alpha,alpha'-Trehalose 6-phosphate. alpha,alpha-Trehalose + Protein N(pi)-phospho-L-histidine <=> alpha,alpha'-Trehalose 6-phosphate + Protein histidine (R02780, EC 2.7.1.201). Catalysed by sugar PTS system EIIA component: crr (JYB85_09660).
* Cellobiose => D-Glucose. Cellobiose + H2O <=> 2 D-Glucose (R00306, EC 3.2.1.21). Catalysed by beta-glucosidase: JYB85_06065; beta-glucosidase: JYB85_06055.
* Cellodextrin => Cellobiose + D-Glucose. Cellodextrin + (n-2) H2O <=> (n-2) D-Glucose + Cellobiose (R02887, EC 3.2.1.21). Catalysed by beta-glucosidase: JYB85_06065; beta-glucosidase: JYB85_06055.
* Starch => D-Glucose. Starch + H2O <=> D-Glucose + Starch (R01790, EC 3.2.1.3). Catalysed by glucoamylase: JYB85_09625.
* Starch <=> Dextrin + Maltose (R02112, EC 3.2.1.1). Catalysed by alpha-amylase: JYB85_06135.
* Maltose => D-Glucose. Maltose + H2O <=> 2 D-Glucose (R00028, EC 3.2.1.20). Catalysed by alpha-glucosidase: JYB85_05435, JYB85_09575.
* Maltose => Maltose 6'-phosphate. Protein N(pi)-phospho-L-histidine + Maltose <=> Protein histidine + Maltose 6'-phosphate (R04111, EC 2.7.1.208). Catalysed by sugar PTS system EIIA component: crr.
* Maltose => D-Glucose + Amylose. Amylose + n D-Glucose <=> n Maltose (R05196, EC 2.4.1.25). Catalysed by 4-alpha-glucanotransferase: malQ.
* Dextrin => D-Glucose. Dextrin + H2O <=> D-Glucose + Dextrin (R01791, EC 3.2.1.3). Catalysed by glucoamylase: JYB85_09625.
* Maltodextrin => Maltose. Maltodextrin + H2O <=> Maltose (R11262, EC 3.2.1.1). Catalysed by alpha-amylase: JYB85_06135.
* Sucrose => D-Glucose + D-Fructose. Sucrose + H2O <=> D-Fructose + D-Glucose (R00801, EC 3.2.1.20). Catalysed by alpha-glucosidase: JYB85_05435, JYB85_09575.
* D-Fructose => D-Fructose 6-phosphate. ATP + D-Fructose <=> ADP + D-Fructose 6-phosphate (R00760, EC 2.7.1.4). Catalysed by fructokinase: mak (JYB85_06070), mak (JYB85_11770).
* beta-D-Glucoside => D-Glucose. beta-D-Glucoside + H2O <=> D-Glucose + ROH (R03527, EC 3.2.1.21). Catalysed by beta-glucosidase: JYB85_06065; beta-glucosidase: JYB85_06055.

Compounds on the reference map, across all species
UDP-glucose; D-Glucose; D-Fructose 6-phosphate; Sucrose; D-Glucose 6-phosphate; D-Fructose; D-Glucose 1-phosphate; Cellobiose; Maltose; Isomaltose; Starch; Dextran; GDP-glucose; ADP-glucose; CDP-glucose; beta-D-Glucose 1-phosphate; alpha,alpha'-Trehalose 6-phosphate; Amylose; Dextrin; Cellulose; beta-D-Glucoside; 1,3-beta-D-Glucan; Cyclomaltodextrin; alpha,alpha-Trehalose; alpha-D-Glucose 1,6-bisphosphate; Levanbiose; Cellodextrin; Maltodextrin; Sucrose 6'-phosphate; Maltose 6'-phosphate; (2,1-beta-D-Fructosyl)n; 6-Phospho-beta-D-glucosyl-(1,4)-D-glucose; 3-Ketosucrose; Levan; 1-alpha-D-[(1->4)-alpha-D-Glucosyl](n-1)-alpha-D-glucopyranoside; Sucrose 6-phosphate; alpha-Maltose 1-phosphate

The pathway described above: Starch and sucrose metabolism - Shewanella sedimentimangrovi
KEGG pathway ssem00500
Class: Metabolism > Carbohydrate metabolism

Modules complete in this genome
* Glycogen degradation, glycogen => glucose-6P (M00855)
* Glycogen biosynthesis, glucose-1P => glycogen/starch (M00854)

Related pathways
* Glycolysis / Gluconeogenesis; Amino sugar and nucleotide sugar metabolism
